Organism: Pseudomonas deceptionensis. Proteins placed by automatic annotation (unreviewed entries).

Sub-pathway: (S)-dihydroorotate from bicarbonate
Step 1 of 3: carbamoyl-phosphate synthase (glutamine-hydrolyzing) (EC 6.3.5.5); glutaminase (EC 3.5.1.2). Genes: carA (SAMN04489800_0129, A0A0J6FYB8)
  hydrogencarbonate + L-glutamine + 2 ATP + H2O = carbamoyl phosphate + L-glutamate + 2 ADP + phosphate + 2 H(+) [RHEA:18633]
  L-glutamine + H2O = L-glutamate + NH4(+) [RHEA:15889]
Step 1 of 3: carbamoyl-phosphate synthase (glutamine-hydrolyzing) (EC 6.3.5.5); carbamoyl-phosphate synthase (ammonia) (EC 6.3.4.16). Genes: carB (SAMN04489800_0128, A0A0J6J248)
  hydrogencarbonate + L-glutamine + 2 ATP + H2O = carbamoyl phosphate + L-glutamate + 2 ADP + phosphate + 2 H(+) [RHEA:18633]
  hydrogencarbonate + NH4(+) + 2 ATP = carbamoyl phosphate + 2 ADP + phosphate + 2 H(+) [RHEA:18029]
Step 2 of 3: aspartate carbamoyltransferase (EC 2.1.3.2). Genes: pyrB (SAMN04489800_1117, A0A0J6J4E4)
  carbamoyl phosphate + L-aspartate = N-carbamoyl-L-aspartate + phosphate + H(+) [RHEA:20013]
Step 3 of 3: dihydroorotase (EC 3.5.2.3). Genes: pyrC (SAMN04489800_1842, A0A0J6GHY7)
  (S)-dihydroorotate + H2O = N-carbamoyl-L-aspartate + H(+) [RHEA:24296]

Sub-pathway: orotate from (S)-dihydroorotate (quinone route)
Step 1 of 1: dihydroorotate dehydrogenase (quinone) (EC 1.3.5.2). Genes: pyrD (SAMN04489800_2071, A0A0J6GI80)
  (S)-dihydroorotate + a quinone = orotate + a quinol [RHEA:30187]

Sub-pathway: UMP from orotate
Step 1 of 2: orotate phosphoribosyltransferase (EC 2.4.2.10). Genes: pyrE (SAMN04489800_0977, A0A0J6G1B0)
  orotidine 5'-phosphate + diphosphate = orotate + 5-phospho-alpha-D-ribose 1-diphosphate [RHEA:10380]
Step 2 of 2: orotidine-5'-phosphate decarboxylase (EC 4.1.1.23). Genes: pyrF (SAMN04489800_2462, A0A1H5M7L2)
  orotidine 5'-phosphate + H(+) = UMP + CO2 [RHEA:11596]

Pathway: UMP biosynthesis via de novo pathway (pyrimidine metabolism) in Pseudomonas deceptionensis.
